Protein biosynthesis > ribosome biogenesis > small ribosomal subunit (SSU) > SSU proteome > component RPS6
Eragrostis curvula, MapMan bin assignment (PLAZA 5.0)

Identifier: 17.1.3.1.7
Parent bin: Protein biosynthesis > ribosome biogenesis > small ribosomal subunit (SSU) > SSU proteome

Genes assigned to this bin (2):
- EJB05_01609
- EJB05_11155
